# Glycerolipid metabolism - Amycolatopsis coloradensis
KEGG pathway acor00561
Organism: Amycolatopsis coloradensis (Prokaryotes > Bacteria > Actinomycetota > Amycolatopsis)
Projected from a reference pathway through KEGG orthologs, so not all of it need apply to this organism.
Only part of this genome's gene assignments is listed here.
Class: Metabolism > Lipid metabolism

[Reactions]
* Glycerol => sn-Glycerol 3-phosphate. ATP + Glycerol <=> ADP + sn-Glycerol 3-phosphate (R00847, EC 2.7.1.30). Catalysed by glycerol kinase: glpK (LCL61_04045), glpK (LCL61_04060), glpK (LCL61_40145).
* Digalactosyl-diacylglycerol => 1,2-Diacyl-3-beta-D-galactosyl-sn-glycerol. Digalactosyl-diacylglycerol + H2O <=> 1,2-Diacyl-3-beta-D-galactosyl-sn-glycerol + D-Galactose (R04470, EC 3.2.1.22). Catalysed by alpha-galactosidase: LCL61_35710.
* Glycerone => Glycerone phosphate. Phosphoenolpyruvate + Glycerone <=> Pyruvate + Glycerone phosphate (R01012, EC 2.7.1.121). Catalysed by phosphoenolpyruvate---glycerone phosphotransferase subunit DhaK: dhaK (LCL61_35140); phosphoenolpyruvate---glycerone phosphotransferase subunit DhaL: dhaL (LCL61_35135); phosphoenolpyruvate---glycerone phosphotransferase subunit DhaM: dhaM (LCL61_35130).
* D-Glycerate => 2-Phospho-D-glycerate. D-Glycerate + ATP <=> 2-Phospho-D-glycerate + ADP (R08572, EC 2.7.1.165). Catalysed by glycerate 2-kinase: LCL61_14170.
